Molybdopterin biosynthesis in Desulfolithobacter dissulfuricans GF1

Genome GCF_025998535.1 (Thermodesulfobacteriota); 12 of 12 orthologous groups present.

- ModA, ABC-type molybdate transport system, periplasmic component (COG0725): GF1_RS02050 (WP_267927967.1, 199 aa), GF1_RS14215 (WP_267927212.1, 258 aa)
- ModB, ABC-type molybdate transport system, permease component (COG4149): GF1_RS14220 (WP_267927213.1, 227 aa)
- ModC, ABC-type molybdate transport system, ATPase component (COG4148): GF1_RS14225 (WP_267927214.1, 351 aa)
- MoaA, GTP 3',8-cyclase MoaA (COG2896; EC 4.1.99.22): GF1_RS08485 (WP_267926105.1, 347 aa)
- MoaC, Molybdenum cofactor biosynthesis enzyme MoaC (COG0315; EC 4.6.1.17): GF1_RS09645 (WP_267926328.1, 171 aa)
- MoaE, Molybdopterin synthase catalytic subunit MoaE (COG0314; EC 2.8.1.12): GF1_RS11070 (WP_267926612.1, 120 aa)
- MoaD, Molybdopterin synthase sulfur carrier subunit MoaD (COG1977; EC 2.8.1.12): GF1_RS03970 (WP_267928323.1, 75 aa)
- MobA, Molybdopterin-guanine dinucleotide biosynthesis protein A (COG0746; EC 2.7.7.77): GF1_RS10895 (WP_267926579.1, 359 aa)
- MobB, Molybdopterin-guanine dinucleotide biosynthesis adapter protein (COG1763): GF1_RS03765 (WP_267928281.1, 216 aa), GF1_RS10895 (WP_267926579.1, 359 aa)
- ThiF, Molybdopterin biosynthesis adenylyltransferase (COG0476; EC 2.7.7.80): GF1_RS03945 (WP_267928318.1, 229 aa), GF1_RS12015 (WP_267926788.1, 267 aa)
- MoeA, Molybdopterin Mo-transferase (COG0303; EC 2.10.1.1): GF1_RS00440 (WP_267927660.1, 402 aa), GF1_RS03815 (WP_267928291.1, 427 aa), GF1_RS03925 (WP_267928314.1, 644 aa), GF1_RS03930 (WP_267928315.1, 412 aa), GF1_RS10710 (WP_267926546.1, 343 aa)
- MoaB, Molybdopterin adenylyltransferase MoaB/MogA (COG0521; EC 2.7.7.75): GF1_RS06360 (WP_267928787.1, 173 aa)
